Glycerol degradation via glycerol kinase pathway in Leekyejoonella antrihumi

Class: Polyol metabolism. Proteins placed by automatic annotation (unreviewed entries).

Sub-pathway: sn-glycerol 3-phosphate from glycerol
Step 1 of 1: glycerol kinase (EC 2.7.1.30). Genes: glpK (FGL98_15800, A0A563DXY0)
  glycerol + ATP = sn-glycerol 3-phosphate + ADP + H(+) [RHEA:21644]
